Pyrimidine metabolism in Aquimarina macrocephali JAMB N27
Subsystem of EMBL GEMs Aquimarina macrocephali JAMB N27, a genome-scale metabolic model of Aquimarina macrocephali JAMB N27. It holds 4 reactions and 3 genes.
The model file names no subsystems; reactions are grouped by the subsystem or pathway that their identifiers have in BiGG, VMH, KEGG or MetaCyc, so a group may be only a fragment of its pathway.

reaction | equation | compartment | EC | gene rule | PMID
DCMP deaminase | DCMP + H+ + H2O <=> DUMP + Ammonium | cytosol | 3.5.4.12 | WP_024772209.1 | -
ITP:cytidine 5'-phosphotransferase | Cytidine + ITP => CMP + H+ + IDP | cytosol | 2.7.1.48 | WP_024768654.1 | -
Pyruvate kinase(5) | H+ + IDP + Phosphoenolpyruvate => ITP + Pyruvate | cytosol | 2.7.1.40 | WP_024768513.1 | -
Uridine kinase (ITP:Uridine) | ITP + Uridine => H+ + IDP + UMP | cytosol | 2.7.1.48 | WP_024768654.1 | -